Reactions with no subsystem in Pediococcus acidilactici ERR2221295
Subsystem of AGORA2 Pediococcus acidilactici ERR2221295, a genome-scale metabolic model of Pediococcus acidilactici ERR2221295, version 2.01. It holds 1 reaction.

1. bio1
   0.0030965 10-Formyltetrahydrofolate + 0.0030965 2-Demethylmenaquinone 8 + 0.0030965 5-Methyltetrahydrofolate + 0.0030965 acyl carrier protein + 0.025011 Peptidoglycan polymer (n subunits) + 0.0030965 Adenosylcobalamin + 0.42793 L-alanine + 0.0030965 S-Adenosyl-L-methionine + 0.2467 L-arginine + 0.20083 L-asparagine + 0.20083 L-aspartate + 40.1102 ATP + 0.0030965 calcium(2+) + 0.0030965 Chloride + 0.010648 cardiolipin (tetraoctadecanoyl, n-C18:0) + 0.010648 cardiolipin (14-methyl-hexadecanoyl, anteiso-C17) + 0.010648 cardiolipin (15-methyl-hexadecanoyl, iso-C17) + 0.0030965 CoA + 0.0030965 Co2+ + 0.084104 CTP + 0.0030965 Cu2+ + 0.076147 L-cysteine + 0.018598 dATP + 0.013446 dCTP + 0.013446 dGTP + DNA replication + 0.018598 dTTP + 0.0030965 FAD + 0.0030965 Fe2+ + 0.0030965 Fe3+ + 0.21909 L-glutamine + 0.21909 L-glutamate + 0.50987 Glycine + 0.001806 glycerol teichoic acid (n=45), linked, unsubstituted + 0.001806 glycerol teichoic acid (n=45), linked, D-ala substituted + 0.001806 glycerol teichoic acid (n=45), linked, glucose substituted + 0.0030965 Reduced glutathione + 0.13541 GTP + 35.5403 H2O + 0.079264 L-histidine + 0.2418 L-isoleucine + 0.0030965 potassium + 0.37539 L-leucine + 0.28544 L-lysine + 0.1278 L-methionine + 0.0030965 magnesium + 0.0030965 Mn2+ + 0.0030965 Menaquinone 8 + 0.0030965 NAD+ + 0.0030965 NADP+ + 0.010648 phosphatidylethanolamine (dioctadecanoyl, n-C18:0) + 0.010648 Phosphatidylethanolamine (14-methyl-hexadecanoyl, anteiso-C17) + 0.010648 Phosphatidylethanolamine (15-methyl-hexadecanoyl, iso-C17) + 0.010648 Phosphatidylglycerol (dioctadecanoyl, n-C18:0) + 0.010648 Phosphatidylglycerol (14-methyl-hexadecanoyl, anteiso-C17) + 0.010648 Phosphatidylglycerol (15-methyl-hexadecanoyl, iso-C17) + 0.15452 L-phenylalanine + 0.0030965 Protoheme + 0.18435 L-proline + Protein biosynthesis + 0.0030965 Putrescine + 0.0030965 Pyridoxal 5-phosphate + 0.0030965 Ubiquinone-8 + 0.0030965 Riboflavin + RNA transcription + 0.17946 L-serine + 0.0030965 Siroheme + 0.0030965 sulfate + 0.0030965 Spermidine + 0.001885 minor teichoic acid (acetylgalactosamine glucose phosphate, n=30) + 0.0030965 5,6,7,8-Tetrahydrofolate + 0.0030965 Thiamine diphosphate + 0.21107 L-threonine + 0.047202 L-tryptophan + 0.12068 L-tyrosine + 0.025011 Undecaprenyl diphosphate + 0.090832 UTP + 0.35223 L-valine + 0.0030965 Zinc -> 0.025011 Peptidoglycan polymer (n-1 subunits) + 40 ADP + 0.0030965 apoprotein + Produced biomass + 0.0030965 Cobinamide + 0.0030965 5,6-Dimethylbenzimidazole + 40 H+ + 39.9969 phosphate + 0.48461 Diphosphate  (cytoplasm)